Organism: Pyrus bretschneideri
Source: PlantRegMap
Method: promoter motif matches that lie in conserved elements or pass the FunTFBS conservation filter

Targets with a functional binding site (FunTFBS) (322):
Pbr000036.1, Pbr000037.1, Pbr000065.1, Pbr000412.1, Pbr000503.1, Pbr000530.1, Pbr000611.1, Pbr000622.1, Pbr000828.1, Pbr001194.1, Pbr001316.1, Pbr001730.1, Pbr001843.1, Pbr002320.1, Pbr002611.1, Pbr002667.1, Pbr002668.1, Pbr002740.1, Pbr003130.1, Pbr003138.1, Pbr003247.1, Pbr003380.1, Pbr003445.1, Pbr003541.2, Pbr003574.1,
Pbr003608.1, Pbr003864.1, Pbr004165.1, Pbr004276.1, Pbr004311.1, Pbr004361.1, Pbr004530.1, Pbr004578.1, Pbr004677.1, Pbr004732.1, Pbr004917.1, Pbr004921.1, Pbr004923.1, Pbr004931.1, Pbr004937.1, Pbr005006.1, Pbr005051.1, Pbr005245.1, Pbr005257.1, Pbr005472.1, Pbr005484.1, Pbr005652.1, Pbr005722.1, Pbr005760.1, Pbr005814.1,
Pbr005853.1, Pbr005887.1, Pbr006007.1, Pbr006156.1, Pbr006215.1, Pbr006313.1, Pbr006462.1, Pbr006698.1, Pbr006715.1, Pbr006876.1, Pbr007215.1, Pbr007319.1, Pbr007649.1, Pbr007750.1, Pbr007780.1, Pbr007793.1, Pbr008049.2, Pbr008246.1, Pbr008277.1, Pbr008331.1, Pbr008509.1, Pbr008549.1, Pbr008748.1, Pbr008785.1, Pbr008828.1,
Pbr008837.1, Pbr008856.1, Pbr009190.1, Pbr009262.1, Pbr009285.1, Pbr009560.1, Pbr009670.1, Pbr009705.1, Pbr009843.1, Pbr010050.1, Pbr010127.1, Pbr010318.1, Pbr010583.1, Pbr010584.1, Pbr010772.1, Pbr010910.1, Pbr010918.1, Pbr011068.1, Pbr011267.1, Pbr011294.1, Pbr011488.1, Pbr011685.1, Pbr011845.1, Pbr011906.1, Pbr011956.1,
Pbr012113.1, Pbr012187.1, Pbr012595.3, Pbr012822.1, Pbr012834.1, Pbr013039.1, Pbr013125.1, Pbr013297.1, Pbr013302.1, Pbr013339.1, Pbr013445.1, Pbr013453.1, Pbr013530.1, Pbr013681.1, Pbr013747.1, Pbr014071.1, Pbr014104.1, Pbr014143.1, Pbr014250.1, Pbr014306.1, Pbr014409.1, Pbr014528.1, Pbr015147.1, Pbr015263.1, Pbr015906.1,
Pbr016043.1, Pbr016087.1, Pbr016205.1, Pbr016268.1, Pbr016310.4, Pbr016462.1, Pbr016528.1, Pbr016551.1, Pbr016568.1, Pbr016617.1, Pbr016784.1, Pbr016995.1, Pbr017058.1, Pbr017132.1, Pbr017165.1, Pbr017465.1, Pbr017555.1, Pbr017596.1, Pbr017688.1, Pbr017700.1, Pbr017708.1, Pbr017858.1, Pbr017880.1, Pbr018025.1, Pbr018085.1,
Pbr018100.1, Pbr018157.1, Pbr018464.1, Pbr018551.1, Pbr018672.1, Pbr018758.1, Pbr018826.1, Pbr018946.1, Pbr019007.1, Pbr019116.1, Pbr019181.1, Pbr019209.1, Pbr019268.1, Pbr019293.1, Pbr019391.1, Pbr019461.1, Pbr019652.1, Pbr019786.1, Pbr019831.1, Pbr020203.1, Pbr020233.1, Pbr020258.1, Pbr020595.1, Pbr020682.1, Pbr020926.1,
Pbr021230.1, Pbr021865.1, Pbr021884.1, Pbr022085.1, Pbr022222.1, Pbr022296.1, Pbr022418.1, Pbr022736.1, Pbr022807.1, Pbr022989.1, Pbr023068.1, Pbr023125.1, Pbr023215.1, Pbr023312.1, Pbr023342.1, Pbr023344.1, Pbr023427.1, Pbr023444.1, Pbr023578.1, Pbr023651.1, Pbr023807.1, Pbr023923.1, Pbr024013.2, Pbr024016.1, Pbr024022.1,
Pbr024135.1, Pbr024403.1, Pbr024501.1, Pbr024753.1, Pbr025027.1, Pbr025216.1, Pbr025470.1, Pbr025484.1, Pbr026287.1, Pbr026562.3, Pbr026677.1, Pbr026691.1, Pbr026787.1, Pbr026810.1, Pbr026956.1, Pbr026977.1, Pbr027045.1, Pbr027097.1, Pbr027674.1, Pbr027735.1, Pbr028131.1, Pbr028132.1, Pbr028340.1, Pbr028360.1, Pbr028484.1,
Pbr028500.1, Pbr028603.1, Pbr028713.1, Pbr028749.1, Pbr028830.1, Pbr029008.1, Pbr029084.1, Pbr029315.1, Pbr029382.1, Pbr029596.1, Pbr029621.1, Pbr029631.1, Pbr029646.1, Pbr030393.1, Pbr030481.1, Pbr030688.1, Pbr030764.1, Pbr030926.1, Pbr030940.1, Pbr031131.1, Pbr031156.1, Pbr031183.1, Pbr031285.1, Pbr031290.1, Pbr031362.1,
Pbr031588.1, Pbr031882.2, Pbr032010.1, Pbr032210.1, Pbr032225.1, Pbr032484.1, Pbr032492.1, Pbr032819.1, Pbr032834.1, Pbr032909.1, Pbr032939.1, Pbr033232.1, Pbr033329.1, Pbr034241.1, Pbr034371.1, Pbr034425.1, Pbr034664.1, Pbr034810.1, Pbr034886.1, Pbr034943.1, Pbr035065.1, Pbr035085.1, Pbr035100.1, Pbr035378.1, Pbr035713.1,
Pbr035805.1, Pbr035816.1, Pbr035906.1, Pbr036057.1, Pbr036099.1, Pbr036215.1, Pbr036346.1, Pbr036386.1, Pbr036441.1, Pbr036625.1, Pbr036878.1, Pbr036951.1, Pbr037018.1, Pbr037160.1, Pbr037176.1, Pbr037421.1, Pbr037888.1, Pbr038036.1, Pbr038409.1, Pbr038797.1, Pbr039024.1, Pbr039252.1, Pbr039368.1, Pbr039372.1, Pbr040338.1,
Pbr040433.1, Pbr040723.1, Pbr040728.1, Pbr040804.1, Pbr040873.1, Pbr041186.1, Pbr041326.1, Pbr041829.1, Pbr042315.1, Pbr042406.1, Pbr042532.1, Pbr042649.1, Pbr042656.1, Pbr042669.1, Pbr042676.1, Pbr042685.1, Pbr042728.1, Pbr042816.1, Pbr042819.1, Pbr042855.1, Pbr042894.1, Pbr042918.1

Targets with a motif in a conserved element (764):
Pbr000023.1, Pbr000080.1, Pbr000081.1, Pbr000182.1, Pbr000204.1, Pbr000226.1, Pbr000230.1, Pbr000268.1, Pbr000286.1, Pbr000319.1, Pbr000328.1, Pbr000349.1, Pbr000371.1, Pbr000409.1, Pbr000413.1, Pbr000418.1, Pbr000484.1, Pbr000492.1, Pbr000500.1, Pbr000506.1, Pbr000517.1, Pbr000552.2, Pbr000566.1, Pbr000585.1, Pbr000607.1,
Pbr000613.1, Pbr000683.1, Pbr000740.1, Pbr000752.1, Pbr000839.2, Pbr000979.1, Pbr001040.1, Pbr001085.1, Pbr001331.1, Pbr001397.1, Pbr001646.1, Pbr001690.1, Pbr001724.1, Pbr001746.1, Pbr001866.1, Pbr001888.1, Pbr001928.1, Pbr001999.2, Pbr002013.2, Pbr002017.1, Pbr002199.1, Pbr002282.1, Pbr002333.1, Pbr002336.1, Pbr002389.1,
Pbr002398.1, Pbr002408.1, Pbr002447.1, Pbr002484.1, Pbr002534.1, Pbr002620.1, Pbr002845.1, Pbr002869.1, Pbr002909.1, Pbr003076.1, Pbr003178.1, Pbr003196.1, Pbr003296.1, Pbr003350.1, Pbr003457.1, Pbr003523.1, Pbr003588.1, Pbr003599.1, Pbr003629.1, Pbr003663.1, Pbr003669.1, Pbr003751.1, Pbr003809.1, Pbr003853.1, Pbr003951.2,
Pbr003953.1, Pbr004166.1, Pbr004201.3, Pbr004256.2, Pbr004324.1, Pbr004334.1, Pbr004367.1, Pbr004438.1, Pbr004703.1, Pbr004706.1, Pbr004866.1, Pbr004885.1, Pbr004893.1, Pbr004970.1, Pbr004971.1, Pbr005109.1, Pbr005130.1, Pbr005203.1, Pbr005205.2, Pbr005268.1, Pbr005450.2, Pbr005487.1, Pbr005645.1, Pbr005688.1, Pbr005842.1,
Pbr005852.1, Pbr005879.1, Pbr005918.1, Pbr005982.2, Pbr006147.1, Pbr006167.1, Pbr006380.1, Pbr006403.1, Pbr006474.1, Pbr006568.1, Pbr006609.1, Pbr006638.1, Pbr006685.1, Pbr006841.1, Pbr006946.1, Pbr006954.1, Pbr006955.1, Pbr006967.1, Pbr006981.1, Pbr007012.1, Pbr007063.1, Pbr007088.1, Pbr007130.1, Pbr007132.1, Pbr007159.1,
Pbr007169.1, Pbr007196.1, Pbr007236.1, Pbr007261.1, Pbr007265.1, Pbr007290.1, Pbr007330.1, Pbr007355.1, Pbr007358.1, Pbr007378.1, Pbr007577.1, Pbr007581.1, Pbr007582.1, Pbr007627.1, Pbr007747.1, Pbr007779.1, Pbr007789.1, Pbr007875.1, Pbr007970.1, Pbr007999.1, Pbr008029.1, Pbr008172.1, Pbr008185.1, Pbr008200.1, Pbr008238.1,
Pbr008288.1, Pbr008290.1, Pbr008319.1, Pbr008369.1, Pbr008537.1, Pbr008540.1, Pbr008655.1, Pbr008710.1, Pbr008764.1, Pbr008822.1, Pbr008846.1, Pbr008848.1, Pbr008959.1, Pbr009024.1, Pbr009096.1, Pbr009133.2, Pbr009169.1, Pbr009305.1, Pbr009310.1, Pbr009370.1, Pbr009398.1, Pbr009420.1, Pbr009463.1, Pbr009529.1, Pbr009574.1,
Pbr009591.1, Pbr009823.1, Pbr009942.1, Pbr010030.1, Pbr010115.1, Pbr010157.1, Pbr010162.1, Pbr010367.1, Pbr010436.1, Pbr010573.1, Pbr010645.1, Pbr010809.1, Pbr010914.1, Pbr010941.1, Pbr011056.1, Pbr011140.1, Pbr011153.1, Pbr011212.1, Pbr011360.1, Pbr011386.1, Pbr011405.1, Pbr011426.1, Pbr011427.1, Pbr011471.1, Pbr011478.1,
Pbr011524.1, Pbr011747.1, Pbr011792.1, Pbr011838.1, Pbr011870.1, Pbr011928.1, Pbr012013.1, Pbr012115.1, Pbr012135.1, Pbr012158.1, Pbr012188.1, Pbr012209.1, Pbr012436.1, Pbr012437.1, Pbr012454.1, Pbr012461.1, Pbr012541.1, Pbr012553.1, Pbr012566.1, Pbr012732.1, Pbr012790.1, Pbr012950.1, Pbr012951.1, Pbr013212.1, Pbr013213.1,
Pbr013236.1, Pbr013251.1, Pbr013322.1, Pbr013388.1, Pbr013405.1, Pbr013461.1, Pbr013470.1, Pbr013517.1, Pbr013523.1, Pbr013532.1, Pbr013534.1, Pbr013586.1, Pbr013735.1, Pbr013852.1, Pbr013935.1, Pbr014125.1, Pbr014179.1, Pbr014240.1, Pbr014470.1, Pbr014494.1, Pbr014508.1, Pbr014526.1, Pbr014545.1, Pbr014591.1, Pbr014638.1,
Pbr014803.1, Pbr014867.1, Pbr014911.1, Pbr014960.1, Pbr015045.1, Pbr015059.1, Pbr015143.1, Pbr015226.1, Pbr015246.1, Pbr015249.1, Pbr015276.1, Pbr015293.1, Pbr015295.1, Pbr015328.1, Pbr015332.1, Pbr015422.1, Pbr015463.1, Pbr015590.1, Pbr015607.1, Pbr015626.1, Pbr015647.1, Pbr015661.1, Pbr015746.1, Pbr015791.1, Pbr015921.1,
Pbr015985.1, Pbr016102.1, Pbr016118.1, Pbr016132.1, Pbr016175.1, Pbr016178.1, Pbr016201.1, Pbr016236.1, Pbr016308.1, Pbr016318.1, Pbr016460.1, Pbr016483.1, Pbr016492.1, Pbr016531.1, Pbr016542.1, Pbr016851.1, Pbr017121.2, Pbr017170.1, Pbr017171.1, Pbr017190.1, Pbr017213.1, Pbr017370.1, Pbr017383.1, Pbr017395.1, Pbr017456.1,
Pbr017508.1, Pbr017581.1, Pbr017661.1, Pbr017813.1, Pbr017950.1, Pbr017979.1, Pbr018076.1, Pbr018140.1, Pbr018194.1, Pbr018196.1, Pbr018414.1, Pbr018440.1, Pbr018455.1, Pbr018584.1, Pbr018617.1, Pbr018687.1, Pbr018713.2, Pbr018834.1, Pbr018859.1, Pbr018938.1, Pbr018954.1, Pbr019063.1, Pbr019084.1, Pbr019085.1, Pbr019090.1,
Pbr019091.1, Pbr019111.1, Pbr019133.1, Pbr019145.1, Pbr019177.1, Pbr019187.1, Pbr019222.1, Pbr019278.1, Pbr019289.1, Pbr019345.1, Pbr019406.1, Pbr019478.1, Pbr019528.1, Pbr019683.1, Pbr019729.1, Pbr019801.1, Pbr019928.1, Pbr020045.1, Pbr020115.1, Pbr020168.1, Pbr020182.1, Pbr020198.1, Pbr020201.1, Pbr020205.1, Pbr020238.1,
Pbr020246.1, Pbr020250.1, Pbr020339.1, Pbr020396.1, Pbr020400.1, Pbr020470.1, Pbr020561.1, Pbr020818.1, Pbr020828.1, Pbr020911.1, Pbr021003.1, Pbr021006.1, Pbr021105.1, Pbr021270.1, Pbr021274.1, Pbr021428.1, Pbr021431.1, Pbr021440.1, Pbr021446.1, Pbr021460.1, Pbr021635.1, Pbr021678.1, Pbr021821.1, Pbr021914.1, Pbr021939.1,
Pbr021986.1, Pbr021990.1, Pbr021999.1, Pbr022075.1, Pbr022077.1, Pbr022166.2, Pbr022371.1, Pbr022408.1, Pbr022727.1, Pbr022732.1, Pbr022843.1, Pbr022847.1, Pbr022869.1, Pbr022890.1, Pbr022918.2, Pbr023072.1, Pbr023210.1, Pbr023214.1, Pbr023221.1, Pbr023223.2, Pbr023234.1, Pbr023316.1, Pbr023348.1, Pbr023359.1, Pbr023506.1,
Pbr023534.1, Pbr023620.1, Pbr023831.1, Pbr023836.1, Pbr023849.1, Pbr023902.1, Pbr023914.1, Pbr023935.1, Pbr023960.1, Pbr023997.1, Pbr024154.1, Pbr024214.1, Pbr024390.1, Pbr024443.1, Pbr024451.1, Pbr024482.1, Pbr024493.1, Pbr024562.1, Pbr024586.1, Pbr024637.1, Pbr024765.1, Pbr024998.1, Pbr025004.1, Pbr025102.1, Pbr025173.1,
Pbr025259.1, Pbr025308.1, Pbr025330.1, Pbr025417.1, Pbr025432.1, Pbr025597.1, Pbr025633.1, Pbr025655.1, Pbr025695.1, Pbr025746.1, Pbr025748.1, Pbr025779.1, Pbr025792.1, Pbr025816.1, Pbr025873.1, Pbr025897.1, Pbr026051.1, Pbr026080.1, Pbr026123.1, Pbr026170.1, Pbr026257.1, Pbr026261.1, Pbr026329.1, Pbr026362.1, Pbr026378.1,
Pbr026402.2, Pbr026465.1, Pbr026580.1, Pbr026597.1, Pbr026623.1, Pbr026670.1, Pbr026722.1, Pbr026746.1, Pbr026820.1, Pbr026864.1, Pbr026946.1, Pbr027070.1, Pbr027110.1, Pbr027124.1, Pbr027186.1, Pbr027300.1, Pbr027347.1, Pbr027478.1, Pbr027486.1, Pbr027487.1, Pbr027700.1, Pbr027857.1, Pbr028021.1, Pbr028074.1, Pbr028079.1,
Pbr028137.1, Pbr028141.1, Pbr028190.1, Pbr028221.1, Pbr028306.2, Pbr028325.1, Pbr028328.1, Pbr028398.1, Pbr028467.1, Pbr028509.1, Pbr028517.1, Pbr028707.1, Pbr028735.1, Pbr028758.1, Pbr028781.1, Pbr028857.1, Pbr028908.1, Pbr028932.1, Pbr028946.1, Pbr028980.1, Pbr029017.1, Pbr029122.1, Pbr029132.1, Pbr029140.1, Pbr029207.1,
Pbr029239.1, Pbr029266.1, Pbr029274.1, Pbr029442.1, Pbr029523.1, Pbr029553.1, Pbr029566.2, Pbr029923.1, Pbr030021.1, Pbr030046.1, Pbr030111.1, Pbr030124.1, Pbr030193.1, Pbr030243.1, Pbr030428.1, Pbr030430.1, Pbr030479.1, Pbr030487.1, Pbr030595.1, Pbr030754.1, Pbr030819.1, Pbr030868.1, Pbr031162.1, Pbr031181.1, Pbr031198.1,
Pbr031234.1, Pbr031410.1, Pbr031518.2, Pbr031595.1, Pbr031609.1, Pbr031635.1, Pbr031691.1, Pbr031744.1, Pbr031778.1, Pbr031940.1, Pbr031941.1, Pbr031942.1, Pbr031967.1, Pbr032081.1, Pbr032127.1, Pbr032135.1, Pbr032216.1, Pbr032349.1, Pbr032354.1, Pbr032366.1, Pbr032375.1, Pbr032381.1, Pbr032384.1, Pbr032405.1, Pbr032441.1,
Pbr032486.1, Pbr032635.1, Pbr032700.1, Pbr032702.1, Pbr032730.1, Pbr032766.2, Pbr032826.1, Pbr032846.1, Pbr032876.1, Pbr032961.1, Pbr033021.1, Pbr033038.1, Pbr033056.1, Pbr033122.1, Pbr033132.1, Pbr033185.1, Pbr033235.1, Pbr033297.1, Pbr033319.2, Pbr033541.1, Pbr033613.1, Pbr033630.1, Pbr033632.1, Pbr033653.1, Pbr033664.1,
Pbr033804.1, Pbr033970.1, Pbr034010.1, Pbr034016.1, Pbr034024.1, Pbr034056.1, Pbr034165.1, Pbr034181.1, Pbr034273.1, Pbr034317.1, Pbr034332.1, Pbr034367.1, Pbr034385.1, Pbr034525.1, Pbr034574.1, Pbr034639.1, Pbr034669.1, Pbr034699.1, Pbr034750.1, Pbr034796.1, Pbr034849.1, Pbr034951.1, Pbr034952.1, Pbr035091.1, Pbr035111.1,
Pbr035118.1, Pbr035159.3, Pbr035222.1, Pbr035270.1, Pbr035354.1, Pbr035370.1, Pbr035493.1, Pbr035576.1, Pbr035600.1, Pbr035677.1, Pbr035756.1, Pbr035758.1, Pbr035765.1, Pbr035774.1, Pbr035798.1, Pbr035814.1, Pbr035827.1, Pbr035828.1, Pbr036084.1, Pbr036186.1, Pbr036221.1, Pbr036239.1, Pbr036254.1, Pbr036339.1, Pbr036370.1,
Pbr036438.1, Pbr036629.1, Pbr036726.1, Pbr036727.1, Pbr036735.1, Pbr036822.2, Pbr036823.1, Pbr036954.1, Pbr037024.1, Pbr037052.1, Pbr037112.1, Pbr037127.1, Pbr037164.1, Pbr037180.1, Pbr037182.1, Pbr037185.1, Pbr037193.1, Pbr037196.1, Pbr037206.1, Pbr037211.1, Pbr037313.1, Pbr037328.1, Pbr037331.1, Pbr037422.1, Pbr037430.1,
Pbr037445.1, Pbr037470.1, Pbr037487.1, Pbr037488.1, Pbr037741.1, Pbr037904.1, Pbr038166.1, Pbr038177.1, Pbr038230.1, Pbr038238.1, Pbr038436.1, Pbr038563.1, Pbr038608.1, Pbr038623.1, Pbr038634.1, Pbr038675.1, Pbr038687.1, Pbr038702.1, Pbr038715.1, Pbr038717.1, Pbr038802.1, Pbr038803.1, Pbr038808.1, Pbr038834.1, Pbr038856.1,
Pbr038864.1, Pbr038869.1, Pbr038973.1, Pbr038979.2, Pbr039053.1, Pbr039067.1, Pbr039137.1, Pbr039143.1, Pbr039149.1, Pbr039276.1, Pbr039302.1, Pbr039400.1, Pbr039608.1, Pbr039622.1, Pbr039671.1, Pbr039748.1, Pbr039787.1, Pbr039796.1, Pbr039805.1, Pbr039856.3, Pbr039864.1, Pbr039960.2, Pbr040025.1, Pbr040063.1, Pbr040073.1,
Pbr040083.1, Pbr040194.1, Pbr040277.1, Pbr040320.1, Pbr040321.1, Pbr040392.1, Pbr040468.2, Pbr040652.1, Pbr040689.1, Pbr040702.1, Pbr040758.1, Pbr040794.1, Pbr040861.1, Pbr040923.1, Pbr041075.1, Pbr041079.1, Pbr041174.1, Pbr041191.1, Pbr041213.1, Pbr041256.2, Pbr041275.2, Pbr041295.1, Pbr041371.1, Pbr041437.1, Pbr041471.1,
Pbr041505.1, Pbr041519.1, Pbr041574.1, Pbr041606.1, Pbr041637.1, Pbr041651.1, Pbr041681.1, Pbr041752.1, Pbr041841.1, Pbr042109.1, Pbr042138.1, Pbr042159.1, Pbr042160.2, Pbr042198.1, Pbr042226.1, Pbr042337.1, Pbr042371.1, Pbr042388.1, Pbr042397.1, Pbr042468.1, Pbr042484.1, Pbr042486.1, Pbr042502.1, Pbr042637.1, Pbr042653.1,
Pbr042681.1, Pbr042698.1, Pbr042711.1, Pbr042767.1, Pbr042800.1, Pbr042804.1, Pbr042838.1, Pbr042873.1, Pbr042879.1, Pbr042880.1, Pbr042891.1, Pbr042902.1, Pbr042910.1, Pbr042914.1

Regulon: Pbr019805.1 targets
